Glycine, serine and threonine metabolism in Peptoniphilus mikwangii
Subsystem of 1354300.3 (emmamglass/ProbioticsAndWomensHealth), a genome-scale metabolic model of Peptoniphilus mikwangii. It holds 17 reactions and 17 genes.
The model file names no subsystems; reactions are grouped by the subsystem or pathway that their identifiers have in BiGG, VMH, KEGG or MetaCyc, so a group may be only a fragment of its pathway.
Gene identifiers with a prefix, such as bit:BIS30_17370, appear to be sequence matches in KEGG and can belong to other species.

1. L-O-Phosphoserine phosphohydrolase (rxn30983_c), EC 3.1.3.3
   phosphoserine + H2O → L-Serine + Phosphate  (cytosol)
   Genes: bit:BIS30_17370 or apo:Arcpr_1465

2. Serine--Glyoxylate Aminotransferase (rxn33134_c), EC 2.6.1.45
   Glyoxalate + L-Serine ⇌ Hydroxypyruvate + Glycine  (cytosol)
   Genes: pcl:Pcal_1612

3. Glycine Transaminase (rxn35212_c), EC 2.6.1.4, 2.6.1.44
   Glyoxalate + L-Glutamate ⇌ Glycine + 2-Oxoglutarate  (cytosol)
   Genes: pcl:Pcal_1612

4. Rxn0-5234.M.Chlamyexp.L-Allo-Threonine (rxn38981_c), EC 4.1.2.48, 4.1.2.49, 4.1.2.5
   L-Allothreonine ⇌ Glycine + Acetaldehyde  (cytosol)
   Genes: ped:ING2D1G_1445

5. Threonine Aldolase (rxn35214_c), EC 4.1.2.5
   L-Threonine ⇌ Glycine + Acetaldehyde  (cytosol)
   Genes: ped:ING2D1G_1445

6. Serine--Pyruvate Aminotransferase (rxn33642_c), EC 2.6.1.51
   Pyruvate + L-Serine ⇌ L-Alanine + Hydroxypyruvate  (cytosol)
   Genes: pcl:Pcal_1612

7. D-Glycerate Dehydrogenase (rxn27943_c), EC 1.1.1.26, 1.1.1.29, 1.1.1.81
   Glycerate + NAD ⇌ NADH + H+ + Hydroxypyruvate  (cytosol)
   Genes: ped:ING2D1G_0497

8. L-Serine Ammonia-Lyase (rxn32961_c), EC 4.2.1.13, 4.3.1.17, 4.3.1.19
   L-Serine → NH3 + Pyruvate  (cytosol)
   Genes: faa:HMPREF0389_01609 or ped:ING2D1G_1459

9. Phosphoglycerate Dehydrogenase (rxn31801_c), EC 1.1.1.95
   3-Phosphoglycerate + NAD ⇌ 3-Phosphonooxypyruvate + NADH + H+  (cytosol)
   Genes: ped:ING2D1G_0487

10. ATP:L-homoserine O-phosphotransferase (rxn38153_c), EC 2.7.1.39
   ATP + L-Homoserine → O-Phospho-L-homoserine + ADP + H+  (cytosol)
   Genes: ped:ING2D1G_0370

11. O-Phospho-L-homoserine phospho-lyase (adding water) (rxn31088_c), EC 4.2.3.1, 4.2.99.2
   H2O + O-Phospho-L-homoserine → L-Threonine + Phosphate  (cytosol)
   Genes: ped:ING2D1G_0369

12. Aspartate Kinase (rxn27724_c), EC 2.7.2.4
   ATP + L-Aspartate ⇌ ADP + 4-Phospho-L-aspartate  (cytosol)
   Genes: ped:ING2D1G_0358

13. Aspartate-Semialdehyde Dehydrogenase (rxn33374_c), EC 1.2.1.11
   4-Phospho-L-aspartate + NADPH + H+ ⇌ L-Aspartate4-semialdehyde + NADP + Phosphate  (cytosol)
   Genes: ped:ING2D1G_0495 or kci:CKCE_0405

14. Homoserine Dehydrogenase (rxn27933_c), EC 1.1.1.3
   NAD + L-Homoserine ⇌ NADH + H+ + L-Aspartate4-semialdehyde  (cytosol)
   Genes: ped:ING2D1G_0496

15. Homoserine Dehydrogenase (rxn27932_c), EC 1.1.1.3
   NADP + L-Homoserine ⇌ NADPH + H+ + L-Aspartate4-semialdehyde  (cytosol)
   Genes: ped:ING2D1G_0496

16. Creatine amidinohydrolase (rxn01142_c), EC 3.5.3.3
   Creatine + H2O → Urea + Sarcosine  (cytosol)
   Genes: mamo:A6B35_32655 or cfn:CFAL_02435

17. SARCOX-RXN (rxn31075_c), EC 1.5.3.1
   Sarcosine + H2O + O2 → H2O2 + Glycine + Formaldehyde  (cytosol)
   Genes: ctc:CTC_02435